A KEGG organism pathway
Organism: Lytechinus variegatus (green sea urchin) (Eukaryotes > Animals > other Deuterostomes > Echinoderms)
Projected from a reference pathway through KEGG orthologs, so not all of it need apply to this organism.

Interactions and regulation (reference wiring, genes placed by orthology)
Key: -> activation, -| inhibition, => induced expression, =| repressed expression, --- binding, -+- dissociation, ..> indirect effect, -/- lost interaction, ... state change.
ctnnb1 is linked to 446175 [CTNNA] (relation type not given)
121410774 [MET] phosphorylates 121406628 [GAB1]
121406628 [GAB1] -> 121424594 [PIK3R1_2_3] group (121424594 [PIK3R1_2_3], 121427190 [PIK3CA_B_D], 121427354 [PIK3CA_B_D], 121427515 [PIK3CA_B_D]); 121417009 [CRK]/121417010 [CRK]
121424594 [PIK3R1_2_3] group -> 121428110 [CDC42]/121428196 [CDC42]
121417009 [CRK]/121417010 [CRK] -> 121425592 [DOCK1]
121425592 [DOCK1] -> 121422598 [RAC1] group (121422598 [RAC1], 121422820 [RAC1], 121422837 [RAC1], 121429816 [RAC1])
121430675 [SRC]/121430693 [SRC] -> cttn; ptk2
cttn -> 445810 [DNM1_3]
ptk2 -> 121407437 [BCAR1]
121407437 [BCAR1] phosphorylates 121408164 [PXN]
121408164 [PXN] -> 121418579 [ACTB_G1] group (121418579 [ACTB_G1], 121420185 [ACTB_G1], 121422427 [ACTB_G1], 121422498 [ACTB_G1], 121422812 [ACTB_G1], 121424881 [ACTB_G1], 121426328 [ACTB_G1], 121428312 [ACTB_G1], 121428399 [ACTB_G1], 121428519 [ACTB_G1], 121429675 [ACTB_G1], 121430760 [ACTB_G1], 121431408 [ACTB_G1])
121425867 [ITGB1] group (121425867 [ITGB1], 121426396 [ITGB1], 121426622 [ITGB1], 446174 [ITGB1]) -> 121407945 [ILK]
121407945 [ILK] phosphorylates 121408164 [PXN]
121407050 [ELMO1] -> 121425592 [DOCK1]
actr2 group (actr2, 121417429 [ACTR3], 121428377 [ARPC5], 121410911 [ARPC4], 121408843 [ARPC3], 121422410 [ARPC1A_B], 121423106 [ARPC1A_B], 121425863 [ARPC2], 121426131 [ARPC2]) -> 121418579 [ACTB_G1] group
121411149 [RHOA] group (121411149 [RHOA], 121411150 [RHOA], 121411200 [RHOA], 121411201 [RHOA]) -> 121418579 [ACTB_G1] group
121417289 [VCL]/121417293 [VCL] -> 121418579 [ACTB_G1] group

Genes
ctnnb1 (446202): catenin beta [K02105]
446175: catenin alpha-2 [K05691]
121410774: hepatocyte growth factor receptor-like [K05099; EC 2.7.10.1]
121406628: GRB2-associated-binding protein 1-like isoform X1 [K09593]
121424594: phosphatidylinositol 3-kinase regulatory subunit alpha-like [K02649]
121427190: phosphatidylinositol 4,5-bisphosphate 3-kinase catalytic subunit alpha isoform-like [K00922; EC 2.7.1.153]
121427354: phosphatidylinositol 4,5-bisphosphate 3-kinase catalytic subunit alpha isoform-like isoform X1 [K00922; EC 2.7.1.153]
121427515: phosphatidylinositol 4,5-bisphosphate 3-kinase catalytic subunit beta isoform-like [K00922; EC 2.7.1.153]
121417009: crk-like protein isoform X1 [K04438]
121417010: crk-like protein isoform X1 [K04438]
121425592: dedicator of cytokinesis protein 1-like isoform X1 [K13708]
121428110: cdc42 homolog [K04393]
121428196: cdc42 homolog [K04393]
121422598: ras-related protein Rac1 [K04392]
121422820: ras-related C3 botulinum toxin substrate 1-like [K04392]
121422837: ras-related C3 botulinum toxin substrate 1-like [K04392]
121429816: ras-related protein Rac1-like [K04392]
actr2 (121419436): actin-related protein 2-A isoform X1 [K17260]
121417429: actin-related protein 3 [K18584]
121422410: actin-related protein 2/3 complex subunit 1A-like [K05757]
121423106: actin-related protein 2/3 complex subunit 1A-A-like [K05757]
121425863: actin-related protein 2/3 complex subunit 2-like [K05758]
121426131: actin-related protein 2/3 complex subunit 2-like [K05758]
121408843: actin-related protein 2/3 complex subunit 3-B-like [K05756]
121410911: actin-related protein 2/3 complex subunit 4 [K05755]
121428377: actin-related protein 2/3 complex subunit 5-A-like [K05754]
121418579: actin, cytoskeletal 1A-like [K05692]
121420185: actin, cytoskeletal 1A-like [K05692]
121422427: actin-85C-like [K05692]
121422498: actin, cytoplasmic-like [K05692]
121422812: actin, cytoplasmic A3a-like [K05692]
121424881: actin, cytoskeletal [K05692]
121426328: actin-like [K05692]
121428312: actin, cytoskeletal 1A [K05692]
121428399: actin CyI, cytoplasmic [K05692]
121428519: actin-15B [K05692]
121429675: actin, clone 302-like [K05692]
121430760: actin CyI, cytoplasmic-like [K05692]
121431408: actin, clone 302-like [K05692]
121408648: septin-2B-like isoform X1 [K16942]
121422572: neuronal-specific septin-3-like [K16938]
121415897: SHC-transforming protein 1-like isoform X1 [K06279]
445810: dynamin-1 isoform X1 [K01528; EC 3.6.5.5]
121427111: clathrin light chain A-like [K04644]
cltc (121408535): clathrin heavy chain 1 [K04646]
121407666: caveolin-1-like [K06278]
121407873: caveolin-3-like [K06278]
121424384: caveolin-3-like isoform X1 [K12959]
121424571: caveolin-3-like isoform X1 [K12959]
121431370: caveolin-3-like [K12959]
cttn (121405722): src substrate cortactin-like isoform X1 [K06106]
121430675: tyrosine-protein kinase SRK2-like [K05704; EC 2.7.10.2]
121430693: tyrosine-protein kinase SRK2-like [K05704; EC 2.7.10.2]
ptk2 (121430748): focal adhesion kinase 1-like isoform X1 [K05725; EC 2.7.10.2]
121407437: enhancer of filamentation 1-like isoform X1 [K05726]
121408164: paxillin-like isoform X1 [K05760]
121425867: integrin beta-1-like [K05719]
121426396: integrin beta-1-B-like [K05719]
121426622: integrin beta-1-A-like [K05719]
446174: integrin beta-1-B isoform X1 [K05719]
121407945: integrin-linked protein kinase-like [K06272; EC 2.7.11.1]
121427778: mitotic spindle assembly checkpoint protein MAD2B-like [K13728]
121407050: engulfment and cell motility protein 1-like [K12366]
121411149: ras-like GTP-binding protein RHO [K04513]
121411150: rho-related GTP-binding protein RhoA-B-like isoform X1 [K04513]
121411200: ras-like GTP-binding protein RHO [K04513]
121411201: rho-related GTP-binding protein RhoA-B-like [K04513]
121417289: vinculin-like isoform X1 [K05700]
121417293: vinculin-like isoform X1 [K05700]

Name of this pathway: Bacterial invasion of epithelial cells - Lytechinus variegatus (green sea urchin)
KEGG pathway lvg05100
Class: Human Diseases > Infectious disease: bacterial

Many pathogenic bacteria can invade phagocytic and non-phagocytic cells and colonize them intracellularly, then become disseminated to other cells. Invasive bacteria induce their own uptake by non-phagocytic host cells (e.g. epithelial cells) using two mechanisms referred to as zipper model and trigger model. Listeria, Staphylococcus, Streptococcus, and Yersinia are examples of bacteria that enter using the zipper model. These bacteria express proteins on their surfaces that interact with cellular receptors, initiating signalling cascades that result in close apposition of the cellular membrane around the entering bacteria. Shigella and Salmonella are the examples of bacteria entering cells using the trigger model. These bacteria use type III secretion systems to inject protein effectors that interact with the actin cytoskeleton.
